DTMP biosynthesis via salvage pathway in Caballeronia sordidicola

Class: Pyrimidine metabolism. Proteins placed by automatic annotation (unreviewed entries).

Sub-pathway: dTMP from thymine
Step 1 of 2: thymidine phosphorylase (EC 2.4.2.4); pyrimidine-nucleoside phosphorylase (EC 2.4.2.2). Genes: deoA (BSU04_14420, A0A226X3E3)
  thymidine + phosphate = 2-deoxy-alpha-D-ribose 1-phosphate + thymine [RHEA:16037]
